A KEGG organism pathway
Organism: Enterobacter sp. FY-07 (Prokaryotes > Bacteria > Enterobacteria > Enterobacter)
Derived from the reference map by orthology, which does not show that the pathway is active here.

Reaction sequence 1 (genes listed for only part of it):
1) L-Lysine => Cadaverine. L-Lysine <=> Cadaverine + CO2 (R00462, EC 4.1.1.18). Catalysed by lysine decarboxylase: AKI40_4103.
2) Cadaverine => 5-Aminopentanal. Cadaverine + 2-Oxoglutarate <=> 5-Aminopentanal + L-Glutamate (R12214, EC 2.6.1.82). Catalysed by putrescine aminotransferase: AKI40_0668.
3) 5-Aminopentanal => 5-Aminopentanoate. 5-Aminopentanal + NAD+ + H2O <=> 5-Aminopentanoate + NADH + H+ (R12215, EC 1.2.1.19). Catalysed by aminobutyraldehyde dehydrogenase: AKI40_3208.
4) 5-Aminopentanoate <=> 5-Oxopentanoate. Reaction R02274. No gene is listed for this step.
5) 5-Oxopentanoate <=> Glutarate. 5-Oxopentanoate + NAD+ + H2O <=> Glutarate + NADH + H+ (R02401, EC 1.2.1.20). Catalysed by succinate-semialdehyde dehydrogenase / glutarate-semialdehyde dehydrogenase: AKI40_0546.
6) Glutarate + 2-Oxoglutarate => (S)-2-Hydroxyglutarate + Succinate. Reaction R12216. No gene is listed for this step.
7) (S)-2-Hydroxyglutarate => 2-Oxoglutarate. Reaction R12217. No gene is listed for this step.

Further reactions:
Crotonoyl-CoA => (S)-3-Hydroxybutanoyl-CoA. (S)-3-Hydroxybutanoyl-CoA <=> Crotonoyl-CoA + H2O (R03026, EC 4.2.1.17). Catalysed by 3-hydroxyacyl-CoA dehydrogenase / enoyl-CoA hydratase / 3-hydroxybutyryl-CoA epimerase: fadJ (AKI40_1515); 3-hydroxyacyl-CoA dehydrogenase / enoyl-CoA hydratase / 3-hydroxybutyryl-CoA epimerase / enoyl-CoA isomerase: fadB (AKI40_4749).
(S)-3-Hydroxybutanoyl-CoA <=> Acetoacetyl-CoA. (S)-3-Hydroxybutanoyl-CoA + NAD+ <=> Acetoacetyl-CoA + NADH + H+ (R01975, EC 1.1.1.35). Catalysed by 3-hydroxyacyl-CoA dehydrogenase / enoyl-CoA hydratase / 3-hydroxybutyryl-CoA epimerase: fadJ; 3-hydroxyacyl-CoA dehydrogenase / enoyl-CoA hydratase / 3-hydroxybutyryl-CoA epimerase / enoyl-CoA isomerase: fadB.
Acetoacetyl-CoA => Acetyl-CoA. 2 Acetyl-CoA <=> CoA + Acetoacetyl-CoA (R00238, EC 2.3.1.9). Catalysed by acetyl-CoA C-acetyltransferase: AKI40_3792, AKI40_0903.
L-Lysine <=> D-Lysine (R00460, EC 5.1.1.10). Catalysed by amino-acid racemase: AKI40_0917.
2-Oxoadipate => (R)-2-Hydroxyglutarate. 2-Oxoadipate + Oxygen <=> (R)-2-Hydroxyglutarate + CO2 (R13011, EC 1.13.11.93). Catalysed by 2-oxoadipate dioxygenase/decarboxylase: AKI40_3240.
(R)-2-Hydroxyglutarate <=> 2-Oxoglutarate (R13036, EC 1.1.-.-). Catalysed by (R)-2-hydroxyglutarate dehydrogenase: AKI40_2833.
[Dihydrolipoyllysine-residue succinyltransferase] S-glutaryldihydrolipoyllysine => Glutaryl-CoA. Glutaryl-CoA + Enzyme N6-(dihydrolipoyl)lysine <=> CoA + [Dihydrolipoyllysine-residue succinyltransferase] S-glutaryldihydrolipoyllysine (R02571, EC 2.3.1.61). Catalysed by 2-oxoglutarate dehydrogenase E2 component (dihydrolipoamide succinyltransferase): AKI40_2182.
Enzyme N6-(dihydrolipoyl)lysine => Enzyme N6-(lipoyl)lysine. Enzyme N6-(dihydrolipoyl)lysine + NAD+ <=> Enzyme N6-(lipoyl)lysine + NADH + H+ (R07618, EC 1.8.1.4). Catalysed by dihydrolipoyl dehydrogenase: AKI40_4164.
D-Lysine <=> 6-Amino-2-oxohexanoate. D-Lysine + 2-Oxo acid <=> 6-Amino-2-oxohexanoate + D-Amino acid (R02851, EC 2.6.1.21). Catalysed by D-alanine transaminase: AKI40_3974.
4-Trimethylammoniobutanal => 4-Trimethylammoniobutanoate. 4-Trimethylammoniobutanal + NAD+ + H2O <=> 4-Trimethylammoniobutanoate + NADH + H+ (R03283, EC 1.2.1.3). Catalysed by aldehyde dehydrogenase (NAD+): AKI40_3025.

Compounds on the reference map, across all species:
Acetyl-CoA; 2-Oxoglutarate; Glycine; Succinate; L-Lysine; Thiamin diphosphate; Butanoyl-CoA; Acetoacetate; 2-Oxoadipate; Acetoacetyl-CoA; L-Pipecolate; 5-Aminopentanoate; N6-(L-1,3-Dicarboxypropyl)-L-lysine; (S)-2,3,4,5-Tetrahydropyridine-2-carboxylate; Carnitine; Glutarate; Glutaryl-CoA; D-Lysine; Crotonoyl-CoA; L-2-Aminoadipate; 5-Aminopentanamide; (R)-2-Hydroxyglutarate; (3S)-3,6-Diaminohexanoate; (S)-3-Hydroxybutanoyl-CoA; 4-Trimethylammoniobutanal; 4-Trimethylammoniobutanoate; (3S,5S)-3,5-Diaminohexanoate; Procollagen 5-hydroxy-L-lysine; (3S)-3-Hydroxy-N6,N6,N6-trimethyl-L-lysine; Cadaverine; Protein lysine; N6-Acetyl-L-lysine; 5-Acetamidopentanoate; (S)-2-Hydroxyglutarate; 6-Amino-2-oxohexanoate; 5-Oxopentanoate; 5-Phosphooxy-L-lysine; (S)-5-Amino-3-oxohexanoic acid; N6,N6,N6-Trimethyl-L-lysine; D-Lysopine; L-2-Aminoadipate 6-semialdehyde; Delta1-Piperideine-2-carboxylate; 5-(D-Galactosyloxy)-L-lysine-procollagen; (2R,5S)-2,5-Diaminohexanoate; L-3-Aminobutyryl-CoA; Protein N6-methyl-L-lysine; Protein N6,N6-dimethyl-L-lysine; Protein N6,N6,N6-trimethyl-L-lysine; 6-Acetamido-2-oxohexanoate; 2-Amino-5-oxohexanoate; [Dihydrolipoyllysine-residue succinyltransferase] S-glutaryldihydrolipoyllysine; 5-Aminopentanal; Enzyme N6-(lipoyl)lysine; Enzyme N6-(dihydrolipoyl)lysine; L-Hydroxylysine; 4-Carboxy-1-hydroxybutyryl-ThPP

Name of this pathway: Lysine degradation - Enterobacter sp. FY-07
KEGG pathway enf00310
Class: Metabolism > Amino acid metabolism

Related pathways:
Citrate cycle (TCA cycle); Lysine biosynthesis; Biotin metabolism
